DTTP biosynthesis in Nothoprocta pentlandii

Class: Pyrimidine metabolism. Proteins placed by automatic annotation (unreviewed entries).

Member: thymidylate synthase (EC 2.1.1.45). Genes: Tyms (NOTPEN_R03665, A0A7K6ZZB7)
  dUMP + (6R)-5,10-methylene-5,6,7,8-tetrahydrofolate = 7,8-dihydrofolate + dTMP [RHEA:12104]
